One subsystem of EMBL GEMs Altererythrobacter troitsensis JCM 17037, a genome-scale metabolic model of Altererythrobacter troitsensis JCM 17037: 4 reactions and 4 genes.
The model file names no subsystems; reactions are grouped by the subsystem or pathway that their identifiers have in BiGG, VMH, KEGG or MetaCyc, so a group may be only a fragment of its pathway.

- L-2-Amino-3-oxobutanoate + CoA => Acetyl-CoA + Glycine in the cytosol. Glycine C acetyltransferase  irreversible (EC 2.3.1.37), encoded by WP_057882549.1.
- L-Homoserine + NAD+ <=> L-Aspartate 4-semialdehyde + H+ + NADH in the cytosol. HSDx (EC 1.1.1.3), encoded by WP_057882296.1.
- L-Allo-threonine => Acetaldehyde + Glycine in the cytosol. L-allo-Threonine Aldolase (EC 4.1.2.5), encoded by WP_057882314.1 or WP_057882771.1.
- L-Threonine => Acetaldehyde + Glycine in the cytosol. Threonine aldolase (EC 4.1.2.5), encoded by WP_057882314.1 or WP_057882771.1.

Genes: WP_057882549.1, WP_057882296.1, WP_057882314.1, WP_057882771.1

Subsystem: Glycine, serine, alanine, and threonine metabolism